Organism: Paragonimus heterotremus. Proteins placed by automatic annotation (unreviewed entries).

Other members. Genes: PHET_01307 (A0A8J4WJD2)

Pathway: GMP biosynthesis (purine metabolism) in Paragonimus heterotremus.
